Malonyl-CoA biosynthesis in Hippocampus comes

Class: Lipid metabolism. Proteins placed by automatic annotation (unreviewed entries).

Other members. Genes: ENSHCOG00000007751.1 (A0A3Q2XMR9), ENSHCOG00000008190.1 (A0A3Q2YRR4)
